L-homocysteine biosynthesis in Paracoccus subflavus

Class: Amino-acid biosynthesis. Proteins placed by automatic annotation (unreviewed entries).

Sub-pathway: L-homocysteine from S-adenosyl-L-homocysteine
Step 1 of 1: adenosylhomocysteinase (EC 3.13.2.1). Genes: ahcY (EYE42_10875, A0A4Q9FYP1)
  S-adenosyl-L-homocysteine + H2O = L-homocysteine + adenosine [RHEA:21708]
